EMBL GEMs Prevotella oryzae DSM 17970: Membrane Lipid Metabolism
Organism: Prevotella oryzae DSM 17970
27 reactions and 10 genes.
The model file names no subsystems; reactions are grouped by the subsystem or pathway that their identifiers have in BiGG, VMH, KEGG or MetaCyc, so a group may be only a fragment of its pathway.

reaction | equation | compartment | EC | gene rule | PMID
ACACT8r: Acetyl-CoA acyltransferase (hexadecanoyl-CoA), (r) | 3-Oxooctadecanoyl-CoA + CoA ⇌ Acetyl-CoA + Palmitoyl-CoA (n-C16:0CoA) | cytosol | - | - | -
ACACT3r: Acetyl-CoA C-acyltransferase (hexanoyl-CoA) (r) | Acetyl-CoA + Hexanoyl-CoA (n-C6:0CoA) ⇌ 3-Oxooctanoyl-CoA + CoA | cytosol | 2.3.1.9 | - | -
HACD3: 3-hydroxyacyl-CoA dehydrogenase (3-oxooctanoyl-CoA) | 3-Oxooctanoyl-CoA + H+ + NADH ⇌ (S)-3-Hydroxyoctanoyl-CoA + NAD+ | cytosol | 1.1.1.35 | - | -
ECOAH3: 3-hydroxyacyl-CoA dehydratase (3-hydroxyoctanoyl-CoA) | (S)-3-Hydroxyoctanoyl-CoA ⇌ H2O + Trans-Oct-2-enoyl-CoA | cytosol | 4.2.1.74 | - | -
ACOAD3f: Acyl-CoA dehydrogenase (octanoyl-CoA) | FAD + Octanoyl-CoA (n-C8:0CoA) ⇌ FADH2 + Trans-Oct-2-enoyl-CoA | cytosol | 1.3.99.3 | WP_036878345.1 | -
ACCOAC: Acetyl-CoA carboxylase | Acetyl-CoA + ATP + Bicarbonate → ADP + H+ + Malonyl-CoA + Phosphate | cytosol | 6.4.1.2 | WP_036877128.1 and WP_036877865.1 | -
MCOATA: Malonyl-CoA-ACP transacylase | Acyl carrier protein + Malonyl-CoA ⇌ CoA + Malonyl-[acyl-carrier protein] | cytosol | 2.3.1.86 | WP_036877429.1 or (WP_004347843.1 and WP_036877429.1) | -
KAS14: Beta-ketoacyl-ACP synthase | Acetyl-ACP + H+ + Malonyl-[acyl-carrier protein] → Acyl carrier protein + Acetoacetyl-ACP + CO2 | cytosol | 2.3.1.86 | WP_036878151.1 or WP_036879416.1 or WP_036880242.1 or WP_051508926.1 or WP_051509045.1 | -
ACOATA: Acetyl-CoA ACP transacylase | Acyl carrier protein + Acetyl-CoA ⇌ Acetyl-ACP + CoA | cytosol | 2.3.1.86 | WP_036878151.1 or WP_036879416.1 or WP_036880242.1 or WP_051509045.1 | -
KAS15: Beta-ketoacyl-ACP synthase (2) | Acetyl-CoA + H+ + Malonyl-[acyl-carrier protein] → Acetoacetyl-ACP + CO2 + CoA | cytosol | 2.3.1.180 | WP_036879416.1 or WP_036880242.1 or WP_051509045.1 | -
MACPD: Malonyl-ACP decarboxylase | H+ + Malonyl-[acyl-carrier protein] → Acetyl-ACP + CO2 | cytosol | 4.1.1.87 | WP_036878151.1 or WP_036879416.1 or WP_036880242.1 or WP_051509045.1 | -
ACOAD7f: Acyl-CoA dehydrogenase (hexadecanoyl-CoA) | FAD + Palmitoyl-CoA (n-C16:0CoA) ⇌ FADH2 + Trans-Hexadec-2-enoyl-CoA | cytosol | 1.3.99.3 | WP_036878345.1 | -
CTECOAI7: 3-cis-2-trans-enoyl-CoA isomerase | Hexadecenoyl-CoA (n-C16:1CoA) ⇌ Trans-Hexadec-2-enoyl-CoA | cytosol | 5.3.3.8 | - | -
ACOAD1f: Acyl-CoA dehydrogenase (butanoyl-CoA) | Butanoyl-CoA + FAD ⇌ Crotonoyl-CoA + FADH2 | cytosol | 1.3.99.3 | WP_036878345.1 | -
ACOAD2f: Acyl-CoA dehydrogenase (hexanoyl-CoA) | FAD + Hexanoyl-CoA (n-C6:0CoA) ⇌ FADH2 + Trans-Hex-2-enoyl-CoA | cytosol | 1.3.99.3 | WP_036878345.1 | -
ACOAD4f: Acyl-CoA dehydrogenase (decanoyl-CoA) | Decanoyl-CoA (n-C10:0CoA) + FAD ⇌ Trans-Dec-2-enoyl-CoA + FADH2 | cytosol | 1.3.99.3 | WP_036878345.1 | -
ECOAH4: 3-hydroxyacyl-CoA dehydratase (3-hydroxydecanoyl-CoA) | (S)-3-Hydroxydecanoyl-CoA ⇌ Trans-Dec-2-enoyl-CoA + H2O | cytosol | 4.2.1.74 | - | -
ACOAD5f: Acyl-CoA dehydrogenase (dodecanoyl-CoA) | Dodecanoyl-CoA (n-C12:0CoA) + FAD → Trans-Dodec-2-enoyl-CoA + FADH2 | cytosol | 1.3.99.3 | WP_036878345.1 | -
ECOAH5: 3-hydroxyacyl-CoA dehydratase (3-hydroxydodecanoyl-CoA) | (S)-3-Hydroxydodecanoyl-CoA ⇌ Trans-Dodec-2-enoyl-CoA + H2O | cytosol | 4.2.1.74 | - | -
ACOAD6f: Acyl-CoA dehydrogenase (tetradecanoyl-CoA) | FAD + Tetradecanoyl-CoA (n-C14:0CoA) ⇌ FADH2 + Trans-Tetradec-2-enoyl-CoA | cytosol | 1.3.99.3 | WP_036878345.1 | -
CTECOAI6: 3-cis-2-trans-enoyl-CoA isomerase | Tetradecenoyl-CoA (n-C14:1CoA) ⇌ Trans-Tetradec-2-enoyl-CoA | cytosol | 5.3.3.8 | - | -
ACOAD8f: Acyl-CoA dehydrogenase (octadecanoyl-CoA) | FAD + Stearoyl-CoA (n-C18:0CoA) ⇌ FADH2 + Trans-Octadec-2-enoyl-CoA | cytosol | - | WP_036878345.1 | -
CTECOAI8: 3-cis-2-trans-enoyl-CoA isomerase | Octadecenoyl-CoA (n-C18:1CoA) ⇌ Trans-Octadec-2-enoyl-CoA | cytosol | 5.3.3.8 | - | -
ECOAH8: 3-hydroxyacyl-CoA dehydratase (3-hydroxyoctadecanoyl-CoA) | (S)-3-Hydroxyoctadecanoyl-CoA ⇌ H2O + Trans-Octadec-2-enoyl-CoA | cytosol | 4.2.1.134 | - | -
HACD4: 3-hydroxyacyl-CoA dehydrogenase (3-oxodecanoyl-CoA) | 3-Oxodecanoyl-CoA + H+ + NADH ⇌ (S)-3-Hydroxydecanoyl-CoA + NAD+ | cytosol | 1.1.1.35 | - | -
HACD5: 3-hydroxyacyl-CoA dehydrogenase (3-oxododecanoyl-CoA) | 3-Oxododecanoyl-CoA + H+ + NADH ⇌ (S)-3-Hydroxydodecanoyl-CoA + NAD+ | cytosol | 1.1.1.35 | - | -
HACD8: 3-hydroxyacyl-CoA dehydrogenase (3-oxooctadecanoyl-CoA), peroxisomal | 3-Oxooctadecanoyl-CoA + H+ + NADH ⇌ (S)-3-Hydroxyoctadecanoyl-CoA + NAD+ | cytosol | 1.1.1.35 | - | -